MapMan bin: Protein translocation > peroxisome > PEX19 insertion system > membrane anchor component PEX3
Species: Citrus clementina
Database: MapMan bin assignment (PLAZA 5.0)
Identifier: 23.4.2.2
Parent bin: Protein translocation > peroxisome > PEX19 insertion system

Genes assigned to this bin (1):
- LOC18056139 (peroxisome biogenesis protein 3-2)
